One subsystem of EMBL GEMs Magnetovibrio blakemorei MV 1, a genome-scale metabolic model of Magnetovibrio blakemorei MV 1: 31 reactions and 25 genes.
The model file names no subsystems; reactions are grouped by the subsystem or pathway that their identifiers have in BiGG, VMH, KEGG or MetaCyc, so a group may be only a fragment of its pathway.

reaction | equation | compartment | EC | gene rule | PMID
3-deoxy -D-manno-octulosonic -acid 8-phosphate synthase | D-Arabinose 5-phosphate + H2O + Phosphoenolpyruvate => 3-Deoxy-D-manno-octulosonate 8-phosphate + Phosphate | cytosol | 2.5.1.55 | WP_069956539.1 | -
3-deoxy-manno-octulosonate-8-phosphatase | H2O + 3-Deoxy-D-manno-octulosonate 8-phosphate => 3-Deoxy-D-manno-2-octulosonate + Phosphate | cytosol | 3.1.3.45 | WP_069956912.1 | -
3-deoxy-manno-octulosonate cytidylyltransferase | CTP + 3-Deoxy-D-manno-2-octulosonate => CMP-3-deoxy-D-manno-octulosonate + Diphosphate | cytosol | 2.7.7.38 | WP_069956742.1 or WP_069958377.1 | -
3-deoxy-D-manno-octulosonic acid transferase | CMP-3-deoxy-D-manno-octulosonate + 2,3,2'3'-Tetrakis(beta-hydroxymyristoyl)-D-glucosaminyl-1,6-beta-D-glucosamine 1,4'-bisphosphate => CMP + H+ + KDO-lipid IV(A) | cytosol | 2.4.99.12 | WP_069957791.1 | -
3-deoxy-D-manno-octulosonic acid transferase | CMP-3-deoxy-D-manno-octulosonate + KDO-lipid IV(A) => CMP + H+ + KDO(2)-lipid IV(A) | cytosol | 2.4.99.13 | WP_069957791.1 | -
Endotoxin Synthesis (lauroyl transferase) | Dodecanoyl-ACP (n-C12:0ACP) + KDO(2)-lipid IV(A) => Acyl carrier protein + KDO(2)-lipid IV(A) with laurate | cytosol | 2.3.1.241 | WP_084005195.1 | -
UDP-N-acetylglucosamine acyltransferase | (R)-3-Hydroxytetradecanoyl-[acyl-carrier protein] + UDP-N-acetyl-D-glucosamine <=> Acyl carrier protein + UDP-3-O-(3-hydroxytetradecanoyl)-N-acetylglucosamine | cytosol | 2.3.1.129 | WP_069957334.1 or (WP_069957184.1 and WP_069957334.1) | -
UDP-3-O-acetylglucosamine deacetylase | H2O + UDP-3-O-(3-hydroxytetradecanoyl)-N-acetylglucosamine => Acetate + UDP-3-O-(3-hydroxytetradecanoyl)-D-glucosamine | cytosol | 3.5.1.108 | WP_069957527.1 | -
UDP-3-O-(3-hydroxymyristoyl)glucosamine acyltransferase | (R)-3-Hydroxytetradecanoyl-[acyl-carrier protein] + UDP-3-O-(3-hydroxytetradecanoyl)-D-glucosamine => Acyl carrier protein + H+ + UDP-2,3-bis(3-hydroxytetradecanoyl)glucosamine | cytosol | 2.3.1.191 | WP_069957336.1 | -
Lipid A disaccaride synthase | 2,3-Bis(3-hydroxytetradecanoyl)-beta-D-glucosaminyl 1-phosphate + UDP-2,3-bis(3-hydroxytetradecanoyl)glucosamine => H+ + Lipid A Disaccharide + UDP | cytosol | 2.4.1.182 | WP_069957332.1 | -
Tetraacyldisaccharide 4'kinase | ATP + Lipid A Disaccharide => ADP + H+ + 2,3,2'3'-Tetrakis(beta-hydroxymyristoyl)-D-glucosaminyl-1,6-beta-D-glucosamine 1,4'-bisphosphate | cytosol | 2.7.1.130 | WP_069957693.1 | -
UDP-sugar hydrolase | H2O + UDP-2,3-bis(3-hydroxytetradecanoyl)glucosamine => 2 H+ + 2,3-Bis(3-hydroxytetradecanoyl)-beta-D-glucosaminyl 1-phosphate + UMP | cytosol | 3.6.1.54 | - | -
Endotoxin Synthesis (myristoyl transferase) | KDO(2)-lipid IV(A) with laurate + Myristoyl-ACP (n-C14:0ACP) => Acyl carrier protein + KDO(2)-lipid (A) | cytosol | 2.3.1.243 | - | -
Heptosyltransferase I (LPS core synthesis) | ADP-L-glycero-D-manno-heptose + KDO(2)-lipid (A) => ADP + H+ + Heptosyl-kdo2-lipidA | cytosol | 2.4 | - | -
Heptosyltransferase II (LPS core synthesis) | ADP-L-glycero-D-manno-heptose + Heptosyl-kdo2-lipidA => ADP + H+ + Heptosyl-heptosyl-kdo2-lipidA | cytosol | 2 | WP_069958356.1 or WP_084005187.1 | -
Glucosyltransferase (LPS core synthesis) (glucosyl-(1->4Hep1)-heptosyl-(1->3)-heptosyl-(1->5)-kdo2-lipidA) | Heptosyl-heptosyl-kdo2-lipidA + UDPglucose => H+ + UDP + Glucosyl-heptosyl-heptosyl-kdo2-lipidA | cytosol | - | WP_069958652.1 | -
Heptosyltransferase (LPS core synthesis) (heptosyl-(1->3Hep2)-glucosyl-(1->4Hep1)-heptosyl-(1->3)-heptosyl-(1->5)-kdo2-lipidA) | ADP-L-glycero-D-manno-heptose + Glucosyl-heptosyl-heptosyl-kdo2-lipidA => ADP + H+ + Heptosyl-glucosyl-heptosyl-heptosyl-kdo2-lipidA | cytosol | - | - | -
Geobacter metallireucens modelified lipid A transport via ABC system (periplasm) | ATP [cytosol] + H2O [cytosol] + Heptosyl-glucosyl-heptosyl-heptosyl-kdo2-lipidA [cytosol] => ADP [cytosol] + H+ [cytosol] + Phosphate [cytosol] + Heptosyl-glucosyl-heptosyl-heptosyl-kdo2-lipidA [periplasm] | several | - | WP_069958359.1 | -
4-amino-4-deoxy-L-arabinotransferase (LPS lipid A modification, periplasmic face of membrane)) | Undecaprenyl phosphate-4-amino-4-deoxy-L-arabinose + Heptosyl-glucosyl-heptosyl-heptosyl-kdo2-lipidA => Undecaprenyl phosphate + 4-Amino-4-deoxy-L-arabinose modified core oligosaccharide lipid A (G. metallireducens, variant 1) | periplasm | - | WP_069958398.1 | -
G. metallireducens core lipid A transport via ABC system (periplasm to extracellular) | ATP [cytosol] + H2O [cytosol] + 4-Amino-4-deoxy-L-arabinose modified core oligosaccharide lipid A (G. metallireducens, variant 1) [periplasm] => ADP [cytosol] + H+ [cytosol] + Phosphate [cytosol] + 4-Amino-4-deoxy-L-arabinose modified core oligosaccharide lipid A (G. metallireducens, variant 1) [extracellular space] | several | - | - | -
Undecaprenyl phosphate transport (cytoplasm to periplasm) | Undecaprenyl phosphate [periplasm] => Undecaprenyl phosphate [cytosol] | several | - | - | -
Lipid A transport via ABC system (periplasm) | ATP [cytosol] + H2O [cytosol] + KDO(2)-lipid (A) [cytosol] => ADP [cytosol] + H+ [cytosol] + Phosphate [cytosol] + KDO(2)-lipid (A) [periplasm] | several | - | WP_069958359.1 or WP_069958701.1 | -
Lipid A transport via vector (periplasm to extracellular) | KDO(2)-lipid (A) [periplasm] => KDO(2)-lipid (A) [extracellular space] | several | - | - | -
Sedoheptulose 7-phosphate isomerase | Sedoheptulose 7-phosphate => D-Glycero-D-manno-heptose 7-phosphate | cytosol | 5.3.1.28 | WP_069958299.1 | -
D-glycero-D-manno-heptose 7-phosphate kinase | ATP + D-Glycero-D-manno-heptose 7-phosphate => ADP + D-Glycero-D-manno-heptose 1,7-bisphosphate + H+ | cytosol | - | WP_069958343.1 | -
D-glycero-D-manno-heptose 1,7-bisphosphate phosphatase | D-Glycero-D-manno-heptose 1,7-bisphosphate + H2O => D-Glycero-D-manno-heptose 1-phosphate + Phosphate | cytosol | - | WP_069956920.1 | -
D-glycero-D-manno-hepose 1-phosphate adenyltransferase | ATP + D-Glycero-D-manno-heptose 1-phosphate + H+ => ADP-D-glycero-D-manno-heptose + Diphosphate | cytosol | 2.7.7.70 | WP_069958343.1 | -
ADP-D-glycero-D-manno-heptose epimerase | ADP-D-glycero-D-manno-heptose => ADP-L-glycero-D-manno-heptose | cytosol | 5.1.3.20 | WP_069956452.1 or WP_069957927.1 | -
UDP-glucuronate C-4'' decarboxylase | NAD+ + UDP-D-glucuronate => CO2 + NADH + UDP-4-keto-pyranose | cytosol | 1.1.1.305 | WP_069958803.1 or WP_069959418.1 | -
UDP-4''-ketopentose:UDP-4-amino-4-deoxy-L-arabinose aminotransferase | L-Glutamate + UDP-4-keto-pyranose <=> 2-Oxoglutarate + Uridine 5''-diphospho-{beta}-4-deoxy-4-amino-L-arabinose | cytosol | 2.6.1.87 | - | -
Transport (cytoplasm to periplasm) | Undecaprenyl phosphate-4-amino-4-deoxy-L-arabinose [cytosol] => Undecaprenyl phosphate-4-amino-4-deoxy-L-arabinose [periplasm] | several | - | - | -

Subsystem: Lipopolysaccharide Biosynthesis / Recycling